Organism: Penicillium expansum. Proteins placed by automatic annotation (unreviewed entries).

Sub-pathway: 5-amino-1-(5-phospho-D-ribosyl)imidazole from N(2)-formyl-N(1)-(5-phospho-D-ribosyl)glycinamide
Step 1 of 2: phosphoribosylformylglycinamidine synthase (EC 6.3.5.3). Genes: PEX2_098200 (A0A0A2IYP2)
  N(2)-formyl-N(1)-(5-phospho-beta-D-ribosyl)glycinamide + L-glutamine + ATP + H2O = 2-formamido-N(1)-(5-O-phospho-beta-D-ribosyl)acetamidine + L-glutamate + ADP + phosphate + H(+) [RHEA:17129]
Step 2 of 2: phosphoribosylformylglycinamidine cyclo-ligase (EC 6.3.3.1); phosphoribosylamine--glycine ligase (EC 6.3.4.13). Genes: PEX2_026250 (A0A0A2JFA5)
  2-formamido-N(1)-(5-O-phospho-beta-D-ribosyl)acetamidine + ATP = 5-amino-1-(5-phospho-beta-D-ribosyl)imidazole + ADP + phosphate + H(+) [RHEA:23032]
  5-phospho-beta-D-ribosylamine + glycine + ATP = N(1)-(5-phospho-beta-D-ribosyl)glycinamide + ADP + phosphate + H(+) [RHEA:17453]

Sub-pathway: 5-amino-1-(5-phospho-D-ribosyl)imidazole-4-carboxylate from 5-amino-1-(5-phospho-D-ribosyl)imidazole (carboxylase route)
Step 1 of 1: phosphoribosylaminoimidazole carboxylase (EC 4.1.1.21). Genes: PEX2_104270 (A0A0A2IC21)
  5-amino-1-(5-phospho-D-ribosyl)imidazole-4-carboxylate + H(+) = 5-amino-1-(5-phospho-beta-D-ribosyl)imidazole + CO2 [RHEA:10792]

Sub-pathway: 5-amino-1-(5-phospho-D-ribosyl)imidazole-4-carboxamide from 5-amino-1-(5-phospho-D-ribosyl)imidazole-4-carboxylate
Step 2 of 2: adenylosuccinate lyase (EC 4.3.2.2). Genes: PEX2_021840 (A0A0A2JSE1)
  N(6)-(1,2-dicarboxyethyl)-AMP = fumarate + AMP [RHEA:16853]
  (2S)-2-[5-amino-1-(5-phospho-beta-D-ribosyl)imidazole-4-carboxamido]succinate = 5-amino-1-(5-phospho-beta-D-ribosyl)imidazole-4-carboxamide + fumarate [RHEA:23920]

Sub-pathway: IMP from 5-formamido-1-(5-phospho-D-ribosyl)imidazole-4-carboxamide
Step 1 of 1: IMP cyclohydrolase (EC 3.5.4.10); phosphoribosylaminoimidazolecarboxamide formyltransferase (EC 2.1.2.3). Genes: PEX2_056800 (A0A0A2JC84)
  IMP + H2O = 5-formamido-1-(5-phospho-D-ribosyl)imidazole-4-carboxamide [RHEA:18445]
  (6R)-10-formyltetrahydrofolate + 5-amino-1-(5-phospho-beta-D-ribosyl)imidazole-4-carboxamide = 5-formamido-1-(5-phospho-D-ribosyl)imidazole-4-carboxamide + (6S)-5,6,7,8-tetrahydrofolate [RHEA:22192]

Sub-pathway: N(1)-(5-phospho-D-ribosyl)glycinamide from 5-phospho-alpha-D-ribose 1-diphosphate
Step 1 of 2: amidophosphoribosyltransferase (EC 2.4.2.14). Genes: PEX2_013150 (A0A0A2K315)
  5-phospho-beta-D-ribosylamine + L-glutamate + diphosphate = 5-phospho-alpha-D-ribose 1-diphosphate + L-glutamine + H2O [RHEA:14905]

Not placed at a step:
Other members. Genes: PEX2_020080 (A0A0A2KEL9)

Pathway: IMP biosynthesis via de novo pathway (purine metabolism) in Penicillium expansum.
